# Pentose and glucuronate interconversions - Acetobacter tropicalis
KEGG pathway ato00040
Organism: Acetobacter tropicalis (Prokaryotes > Bacteria > Alphaproteobacteria > Acetobacter)
Projected from a reference pathway through KEGG orthologs, so not all of it need apply to this organism.
Class: Metabolism > Carbohydrate metabolism

[Reactions]
UDP-glucose <=> UDP-glucuronate. UDP-glucose + H2O + 2 NAD+ <=> UDP-glucuronate + 2 NADH + 2 H+ (R00286, EC 1.1.1.22). Catalysed by UDPglucose 6-dehydrogenase: CIW82_12105, CIW82_16830.
D-Glucose 1-phosphate => UDP-glucose. UTP + D-Glucose 1-phosphate <=> Diphosphate + UDP-glucose (R00289, EC 2.7.7.9). Catalysed by UTP--glucose-1-phosphate uridylyltransferase: galU (CIW82_12455).
D-Ribulose 5-phosphate <=> D-Xylulose 5-phosphate (R01529, EC 5.1.3.1). Catalysed by ribulose-phosphate 3-epimerase: CIW82_11015.
